Organism: Stenotrophomonas terrae. Proteins placed by automatic annotation (unreviewed entries).

Member: pyruvate, water dikinase (EC 2.7.9.2). Genes: ABB27_08915 (A0A0R0CP63)
  pyruvate + ATP + H2O = phosphoenolpyruvate + AMP + phosphate + 2 H(+) [RHEA:11364]
Member: glucose-6-phosphate isomerase (EC 5.3.1.9). Genes: pgi (ABB27_08325, A0A0R0CQH9)
  alpha-D-glucose 6-phosphate = beta-D-fructose 6-phosphate [RHEA:11816]
Member: triose-phosphate isomerase (EC 5.3.1.1). Genes: tpiA (ABB27_02860, A0A0R0D180)
  D-glyceraldehyde 3-phosphate = dihydroxyacetone phosphate [RHEA:18585]

Pathway: gluconeogenesis (carbohydrate biosynthesis) in Stenotrophomonas terrae.
